A KEGG organism pathway
Organism: Vibrio coralliilyticus RE98 (Prokaryotes > Bacteria > other Gammaproteobacteria > Vibrio)
Derived from the reference map by orthology, which does not show that the pathway is active here.

## Reactions
L-Methionine => S-Adenosyl-L-methionine. Orthophosphate + Diphosphate + S-Adenosyl-L-methionine <=> ATP + L-Methionine + H2O (R00177, EC 2.5.1.6). Catalysed by S-adenosylmethionine synthetase: IX92_13260.
cis-beta-D-Glucosyl-2-hydroxycinnamate => cis-2-Hydroxycinnamate. cis-beta-D-Glucosyl-2-hydroxycinnamate + H2O <=> cis-2-Hydroxycinnamate + D-Glucose (R04998, EC 3.2.1.21). Catalysed by beta-glucosidase: IX92_27995.
3-Dehydroshikimate => 3,5-Dehydroshikimate. 3-Dehydroshikimate + NADP+ <=> 3,5-Dehydroshikimate + NADPH + H+ (R12885, EC 1.1.1.25). Catalysed by shikimate dehydrogenase: IX92_15745.

Name of this pathway: Biosynthesis of various plant secondary metabolites - Vibrio coralliilyticus RE98
KEGG pathway vcy00999
Class: Metabolism > Biosynthesis of other secondary metabolites
